A KEGG organism pathway
Organism: Cellulomonas fimi (Prokaryotes > Bacteria > Actinomycetota > Cellulomonas)
Genes are placed on KEGG's reference pathway by orthology. The organism may not use every step.

Reactions
  Propanoyl-CoA <=> Propenoyl-CoA. Propanoyl-CoA + Oxygen <=> Propenoyl-CoA + Hydrogen peroxide (R12356, EC 1.3.3.6). Catalysed by acyl-CoA oxidase: Celf_3192.
  Propanoyl-CoA => (S)-Methylmalonyl-CoA. ATP + Propanoyl-CoA + HCO3- <=> ADP + Orthophosphate + (S)-Methylmalonyl-CoA (R01859, EC 6.4.1.3). Catalysed by acetyl-CoA/propionyl-CoA/long-chain acyl-CoA carboxylase, biotin carboxylase, biotin carboxyl carrier protein: Celf_2846; propionyl-CoA/long-chain acyl-CoA carboxylase carboxyl transferase subunit: Celf_2840.
  Oxaloacetate + Propanoyl-CoA <=> 2-Methylcitrate. 2-Methylcitrate + CoA <=> Propanoyl-CoA + Oxaloacetate + H2O (R00931, EC 2.3.3.5). Catalysed by 2-methylcitrate synthase: Celf_2552.
  2-Methylcitrate => (Z)-But-2-ene-1,2,3-tricarboxylate. 2-Methylcitrate <=> (Z)-But-2-ene-1,2,3-tricarboxylate + H2O (R04424, EC 4.2.1.79). Catalysed by 2-methylcitrate dehydratase: Celf_2550.
  (Z)-But-2-ene-1,2,3-tricarboxylate <=> (2S,3R)-3-Hydroxybutane-1,2,3-tricarboxylate. (2S,3R)-3-Hydroxybutane-1,2,3-tricarboxylate <=> (Z)-But-2-ene-1,2,3-tricarboxylate + H2O (R04425, EC 4.2.1.99). Catalysed by aconitate hydratase A / 2-methylisocitrate dehydratase: Celf_2139.
  (2S,3R)-3-Hydroxybutane-1,2,3-tricarboxylate <=> Succinate. (2S,3R)-3-Hydroxybutane-1,2,3-tricarboxylate <=> Pyruvate + Succinate (R00409, EC 4.1.3.30). Catalysed by isocitrate/methylisocitrate lyase: Celf_2830; methylisocitrate lyase: Celf_2551.
  Propanoyl phosphate <=> Propanoyl-CoA. Propanoyl-CoA + Orthophosphate <=> Propanoyl phosphate + CoA (R00921, EC 2.3.1.8). Catalysed by phosphate acetyltransferase: Celf_1086.
  2-Oxobutanoate <=> Propanoyl-CoA. 2-Oxobutanoate + CoA <=> Propanoyl-CoA + Formate (R06987, EC 2.3.1.54). Catalysed by formate C-acetyltransferase: Celf_2131.
  Thiamin diphosphate + 2-Oxobutanoate => 2-(alpha-Hydroxypropyl)thiamine diphosphate. 2-Oxobutanoate + Thiamin diphosphate <=> 2-(alpha-Hydroxypropyl)thiamine diphosphate + CO2 (R10996, EC 1.2.4.4). Catalysed by 2-oxoisovalerate dehydrogenase E1 component subunit alpha: Celf_0252, Celf_2561; 2-oxoisovalerate dehydrogenase E1 component subunit beta: Celf_0253, Celf_2562.
  2-(alpha-Hydroxypropyl)thiamine diphosphate + Enzyme N6-(lipoyl)lysine <=> Enzyme N6-(S-propyldihydrolipoyl)lysine + Thiamin diphosphate (R10997, EC 1.2.4.4). Catalysed by 2-oxoisovalerate dehydrogenase E1 component subunit alpha: Celf_0252, Celf_2561; 2-oxoisovalerate dehydrogenase E1 component subunit beta: Celf_0253, Celf_2562.
  Enzyme N6-(S-propyldihydrolipoyl)lysine => Enzyme N6-(dihydrolipoyl)lysine + Propanoyl-CoA. Propanoyl-CoA + Enzyme N6-(dihydrolipoyl)lysine <=> CoA + Enzyme N6-(S-propyldihydrolipoyl)lysine (R10998, EC 2.3.1.168). Catalysed by 2-oxoisovalerate dehydrogenase E2 component (dihydrolipoyl transacylase): Celf_0254, Celf_2563.
  Enzyme N6-(dihydrolipoyl)lysine => Enzyme N6-(lipoyl)lysine. Enzyme N6-(dihydrolipoyl)lysine + NAD+ <=> Enzyme N6-(lipoyl)lysine + NADH + H+ (R07618, EC 1.8.1.4). Catalysed by dihydrolipoyl dehydrogenase: Celf_2210.
  Propanoate <=> Propanoyl phosphate. ATP + Propanoate <=> ADP + Propanoyl phosphate (R01353, EC 2.7.2.1). Catalysed by acetate kinase: Celf_1085.
  Acetyl-CoA => Malonyl-CoA. ATP + Acetyl-CoA + HCO3- <=> ADP + Orthophosphate + Malonyl-CoA (R00742, EC 6.4.1.2). Catalysed by acetyl-CoA/propionyl-CoA/long-chain acyl-CoA carboxylase, biotin carboxylase, biotin carboxyl carrier protein: Celf_2846.
  Succinate <=> Succinyl-CoA. ATP + Succinate + CoA <=> ADP + Orthophosphate + Succinyl-CoA (R00405, EC 6.2.1.5). Catalysed by succinyl-CoA synthetase alpha subunit: Celf_1114; succinyl-CoA synthetase beta subunit: Celf_1113.
  2-Hydroxybutanoic acid <=> 2-Oxobutanoate. 2-Hydroxybutanoic acid + NAD+ <=> 2-Oxobutanoate + NADH + H+ (R01000, EC 1.1.1.27). Catalysed by L-lactate dehydrogenase: Celf_1585.
  Propane-1,2-diol <=> (S)-Lactaldehyde. Propane-1,2-diol + NAD+ <=> (S)-Lactaldehyde + NADH + H+ (R02257, EC 1.1.1.77). Catalysed by lactaldehyde reductase: Celf_0682, Celf_2989.

This pathway is Propanoate metabolism - Cellulomonas fimi.
KEGG pathway cfi00640
Class: Metabolism > Carbohydrate metabolism

Modules complete in this genome
  Methylcitrate cycle (M00982)
